Organism: Homo sapiens

Components:
- YTHDF3 (YTH domain-containing family protein 3, UniProt Q7Z739)
- ZC3H7A (Zinc finger CCCH domain-containing protein 7A, UniProt Q8IWR0)

hu.MAP: huMAP3_00405.1
Evidence: machine learning method evidence used in automatic assertion (ECO:0008004)

Complex: Predicted complex YTHDF3-ZC3H7A
Complex Portal accession: CPX-24567